Organism: Gossypium hirsutum
Source: MapMan bin assignment (PLAZA 5.0)

Genes assigned to this bin (8):
Gohir.D10G073800, Gohir.D06G193700, Gohir.D03G065100, Gohir.A06G187500, Gohir.D05G125000, Gohir.A10G077800, Gohir.A05G124000, Gohir.A02G124300

MapMan bin: Solute transport > carrier-mediated transport > MFS superfamily > ATP:ADP antiporter (NTT)
Identifier: 24.2.2.14
Parent bin: Solute transport > carrier-mediated transport > MFS superfamily
